Organism: Spirosoma linguale DSM 74, genome GCA_000024525.1 (Bacteroidota); 3 of 3 orthologous groups of one pathway present.

- ThrB, Homoserine kinase (COG0083; EC 2.7.1.39): Slin_6218 (ADB42177.1, 311 aa)
  L-homoserine + ATP = O-phospho-L-homoserine + ADP + H(+)
- SrkA, Homoserine kinase (COG2334; EC 2.7.1.39): Slin_2085 (ADB38124.1, 528 aa), Slin_5140 (ADB41112.1, 346 aa)
  L-homoserine + ATP = O-phospho-L-homoserine + ADP + H(+)
- ThrC, Threonine synthase (COG0498; EC 4.2.3.1): Slin_5522 (ADB41488.1, 435 aa)
  O-phospho-L-homoserine + H2O = L-threonine + phosphate

Pathway or system: Threonine biosynthesis.
